CTP biosynthesis via de novo pathway in Pseudoalteromonas byunsanensis

Class: Pyrimidine metabolism. Proteins placed by automatic annotation (unreviewed entries).

Sub-pathway: UDP from UMP (UMPK route)
Step 1 of 1: UMP kinase (EC 2.7.4.22). Genes: pyrH (BIW53_16305, A0A1S1N7H3)
  UMP + ATP = UDP + ADP [RHEA:24400]

Sub-pathway: CTP from UDP
Step 2 of 2: CTP synthase (glutamine hydrolyzing) (EC 6.3.4.2). Genes: pyrG (BIW53_07870, A0A1S1N8B0)
  UTP + L-glutamine + ATP + H2O = CTP + L-glutamate + ADP + phosphate + 2 H(+) [RHEA:26426]
  L-glutamine + H2O = L-glutamate + NH4(+) [RHEA:15889]
  UTP + NH4(+) + ATP = CTP + ADP + phosphate + 2 H(+) [RHEA:16597]
